Heme O biosynthesis in Pedobacter frigidisoli

Class: Porphyrin-containing compound metabolism. Proteins placed by automatic annotation (unreviewed entries).

Sub-pathway: heme O from protoheme
Step 1 of 1: heme o synthase (EC 2.5.1.141). Genes: cyoE (EZ449_00290, A0A4R0P784)
  heme b + (2E,6E)-farnesyl diphosphate + H2O = Fe(II)-heme o + diphosphate [RHEA:28070]
